A KEGG organism pathway
Organism: Streptomyces aurantiacus (Prokaryotes > Bacteria > Actinomycetota > Streptomyces)
Genes are placed on KEGG's reference pathway by orthology. The organism may not use every step.

Reactions:
- Formaldehyde => Formate. Formaldehyde + NAD+ + H2O <=> Formate + NADH + H+ (R00604, EC 1.2.1.46). Catalysed by glutathione-independent formaldehyde dehydrogenase: yycR (GCM10017557_62740).
- 2-Chloroethanol => Chloroacetaldehyde. 2-Chloroethanol + 2 Ferricytochrome c <=> Chloroacetaldehyde + 2 Ferrocytochrome c + 2 H+ (R05285, EC 1.1.2.8). Catalysed by alcohol dehydrogenase (cytochrome c): GCM10017557_13060.
- Chloroacetaldehyde => Chloroacetic acid. Chloroacetaldehyde + NAD+ + H2O <=> Chloroacetic acid + NADH + H+ (R05286, EC 1.2.1.3). Catalysed by aldehyde dehydrogenase (NAD+): GCM10017557_00500, GCM10017557_29770, GCM10017557_46320, GCM10017557_58430, GCM10017557_65640.
- Chloroacetic acid => Glycolate. Chloroacetic acid + H2O <=> Glycolate + Hydrochloric acid (R05287, EC 3.8.1.2, 3.8.1.3). Catalysed by 2-haloacid dehalogenase: GCM10017557_42800; haloacetate dehalogenase: GCM10017557_43330.
- trans-3-Chloro-2-propene-1-ol => trans-3-Chloroallyl aldehyde. trans-3-Chloro-2-propene-1-ol + NAD+ <=> trans-3-Chloroallyl aldehyde + NADH + H+ (R05233, EC 1.1.1.1). Catalysed by S-(hydroxymethyl)glutathione dehydrogenase / alcohol dehydrogenase: GCM10017557_04050, GCM10017557_58620, GCM10017557_65650; alcohol dehydrogenase, propanol-preferring: GCM10017557_53780.
- trans-3-Chloroallyl aldehyde => trans-3-Chloroacrylic acid. trans-3-Chloroallyl aldehyde + H2O <=> trans-3-Chloroacrylic acid + 2 H+ (R05237, EC 1.2.1.3). Catalysed by aldehyde dehydrogenase (NAD+): GCM10017557_00500, GCM10017557_29770, GCM10017557_46320, GCM10017557_58430, GCM10017557_65640.
- cis-3-Chloro-2-propene-1-ol => cis-3-Chloroallyl aldehyde. cis-3-Chloro-2-propene-1-ol + NAD+ <=> cis-3-Chloroallyl aldehyde + NADH + H+ (R05234, EC 1.1.1.1). Catalysed by S-(hydroxymethyl)glutathione dehydrogenase / alcohol dehydrogenase: GCM10017557_04050, GCM10017557_58620, GCM10017557_65650; alcohol dehydrogenase, propanol-preferring: GCM10017557_53780.
- cis-3-Chloroallyl aldehyde => cis-3-Chloroacrylic acid. cis-3-Chloroallyl aldehyde + H2O <=> cis-3-Chloroacrylic acid + 2 H+ (R05238, EC 1.2.1.3). Catalysed by aldehyde dehydrogenase (NAD+): GCM10017557_00500, GCM10017557_29770, GCM10017557_46320, GCM10017557_58430, GCM10017557_65640.

Compounds on the reference map, across all species:
CO2; Acetyl-CoA; Glyoxylate; Formate; Formaldehyde; Acetaldehyde; Glycolate; Oxalate; 3-Oxopropanoate; CO; Ethylene glycol; Acetylene; Dichloromethane; Ethylene; Ethylene oxide; trans-1,3-Dichloropropene; cis-1,3-Dichloropropene; trans-3-Chloro-2-propene-1-ol; cis-3-Chloro-2-propene-1-ol; trans-3-Chloroallyl aldehyde; trans-3-Chloroacrylic acid; cis-3-Chloroacrylic acid; 1,2-Dichloroethane; 2-Chloroethanol; Chloroacetaldehyde; Chloroacetic acid; Tetrachloroethene; Trichloroethene; trans-1,2-Dichloroethene; cis-1,2-Dichloroethene; Vinyl chloride; Trichloroethanol; TCE epoxide; Dichloroacetate; Trichloroacetate; Chloral; cis-3-Chloroallyl aldehyde; 1,1,1-Trichloroethane; 1,1-Dichloroethane; Chloroethane; Chloroethylene oxide; 2-Hydroxyethyl-CoM; 2-Chloro-2-hydroxyethyl-CoM

Name of this pathway: Chloroalkane and chloroalkene degradation - Streptomyces aurantiacus
KEGG pathway sgm00625
Class: Metabolism > Xenobiotics biodegradation and metabolism

Related pathways:
- Pyruvate metabolism; Glyoxylate and dicarboxylate metabolism; Methane metabolism
